detoxification of reactive carbonyls in chloroplasts

Organism: Setaria italica
Source: SetariaCyc table of 20230103 (computationally predicted pathway/genome database)

Reaction steps:
1. acrolein + NADPH + H+ <=> allyl alcohol + NADP+ (EC 1.1.1.54; ALLYL-ALCOHOL-DEHYDROGENASE-RXN)
   no enzyme is linked to this step in the database
2. acrolein + NADPH + H+ => 1-propanal + NADP+ (EC 1.3.1; RXN-12281)
   enzyme: acrolein reductase, encoded by Seita.5G320900, Seita.6G128600
3. H+ + methylglyoxal + NADPH => hydroxyacetone + NADP+ (EC 1.1.1.21; RXN0-4281)
   enzyme: methylglyoxal reductase, encoded by Seita.9G203200, Seita.9G234800, Seita.9G234600, Seita.1G349400, Seita.7G179000, Seita.3G056300, Seita.2G045600
4. (Z)-3-hexanal + NADPH + H+ => (Z)-hex-3-en-ol + NADP+ (EC 1.1.1; RXN-12300)
   enzyme: cis-3-hexenal reducatase, encoded by Seita.9G234800, Seita.9G234600, Seita.1G349400, Seita.3G056300, Seita.2G045600
5. (E)-2-hexenal + NADPH + H+ => (E)-2-hexenol + NADP+ (EC 1.1.1.2; RXN-12299)
   enzyme: trans-2-hexenal reductase, encoded by Seita.9G234800, Seita.9G234600, Seita.1G349400, Seita.7G179000, Seita.3G056300, Seita.2G045600
6. (E)-2-pentenal + NADPH + H+ => (E)-2-pentenol + NADP+ (EC 1.1.1; RXN-12297)
   enzyme: trans-2-pentenal reductase, encoded by Seita.9G234800, Seita.9G234600, Seita.1G349400, Seita.7G179000, Seita.3G056300, Seita.2G045600
7. trans-4-hexen-3-one + NADPH + H+ => hexan-3-one + NADP+ (EC 1.3.1; RXN-12296)
   enzyme: trans-4-hexen-3-one reductase, encoded by Seita.5G320900, Seita.6G128600
8. pent-1-en-3-one + NADPH + H+ => 1-pentan-3-one + NADP+ (EC 1.3.1; RXN-12295)
   enzyme: 1-penten-3-one reductase, encoded by Seita.5G320900, Seita.6G128600
9. but-1-en-3-one + NADPH + H+ => butan-2-one + NADP+ (EC 1.3.1; RXN-12293)
   enzyme: but-1-en-3-one reductase, encoded by Seita.5G320900, Seita.6G128600
10. (Z)-but-2-enal + NADPH + H+ => 1-butanal + NADP+ (EC 1.3.1; RXN-12292)
   enzyme: crotonaldehyde redutase, encoded by Seita.5G320900, Seita.6G128600

Genes (9): Seita.5G320900, Seita.6G128600, Seita.9G203200, Seita.9G234800, Seita.9G234600, Seita.1G349400, Seita.7G179000, Seita.3G056300, Seita.2G045600

Identifier: PWY-6786
Synonyms: detoxification of small reactive electrophile species in chloroplasts
Pathway class: Metabolic Clusters; Detoxification
Linked pathways: (Z)-3-hexanal -> lipid peroxidation; (E)-2-pentenal -> lipid peroxidation; pent-1-en-3-one -> lipid peroxidation; (E)-2-hexenal -> lipd peroxidation; trans-4-hexen-3-one -> lipid peroxidation; but-1-en-3-one -> lipid peroxidation; (Z)-but-2-enal -> lipid peroxidation; acrolein -> lipid peroxidation
Evidence in the reference record: author statement, experimental
References: PMID 21169366, 19616008

Summary (from the reference record of this pathway):
General Background Oxidative stress in plants often occurs in response to biotic and abiotic stresses. The reactive oxygen species that form under oxidative stress can damage numerous biomolecules, including proteins and lipids. The chloroplast, an organelle often subject to oxidative stress, contains a high proportion of linolenic and linoleic acids in its membrane. When these prevalent fatty acids undergo lipid peroxidation, a variety of short-chain carbonyls may be formed. A subset of these, α,β-unsaturated carbonyls, such as acrolein are known to cause damage to cells and tissues. In chloroplasts, this damage can threaten to disrupt to vital process of photosynthesis [PMID 18538576, 19578873, 12694595]. Therefore, several mechnisms for detoxifying these reactive carbonyl compounds are present in chloroplasts [PMID 21169366]. Glutathione-S-transferase (GST)-based modification of toxic compounds is one robust system that is supported by high levels of glutathione in the chloroplast. But, there is evidence that compounds such as acrolein reduce the rate of photosynthesis when glutathione needed for detoxification in not available to allow the function of several Calvin cycle enzymes [PMID 19578873]. The NADPH-dependent set of reactions depicted in this metabolic cluster provide another means for reducing the toxicity of reactive eletrophilic carbonyl compounds in the chloroplast [PMID 21169366, 19616008]. Similar pathways for detoxification are likely to exist in the mitochondria and cytosol, but, they will be carried out by a set of related enzymes present in those compartments [PMID 21169366]. About This Pathway Two different type of enzymatic activities that can be used to minimize the threat posed by reactive carbonyl compounds are shown in this metabolic cluster. AOR acts to reduce the the unsaturated bond on α,β-unsaturated carbonyls, leading to the production of saturated ketones and aldehydes. Although the action of this enzyme is important, it cannot detoxify the whole assortment of reactive carbonyl compounds on its own. First, it does not show strong activity against α,β-unsaturated carbonyls that have more than 5 carbons. Second, the saturated aldehydes produced by AOR can also be dangerous to the plant. Therefore, additional enzymes with over-lapping substrate specificities, namely, a chloroplastic aldo-keto reductase and chloroplastic aldehyde reductase contribute to the protection of this organelle by reducing the carbonyl groups on toxic compounds to yield the corresponding alcohols [PMID 21169366, 19616008].
